Folate biosynthesis in Streptococcus caballi DSM 19004
Subsystem of EMBL GEMs Streptococcus caballi DSM 19004, a genome-scale metabolic model of Streptococcus caballi DSM 19004. It holds 3 reactions and 3 genes.
The model file names no subsystems; reactions are grouped by the subsystem or pathway that their identifiers have in BiGG, VMH, KEGG or MetaCyc, so a group may be only a fragment of its pathway.

1. Dihydroneopterin aldolase (DHNPA_1)
   Dihydroneopterin -> Glycolaldehyde + 2 Amino 4 hydroxy 6 hydroxymethyl 7 8 dihydropteridine  (cytosol)
   Genes: WP_018364501.1

2. Dihydropteroate synthase (DHPS)
   4-Aminobenzoate + 2 Amino 4 hydroxy 6 hydroxymethyl 7 8 dihydropteridine -> Dihydropteroate + H2O  (cytosol)
   Genes: WP_018364502.1

3. PABB, EC 2.6.1.85
   Chorismate + Ammonium -> 4-amino-4-deoxychorismate + H2O  (cytosol)
   Genes: WP_018363377.1